Target: Manf
Organism: Rattus norvegicus (translated from human by orthology)
Identifier: P0C5H9
Protein name: Mesencephalic astrocyte-derived neurotrophic factor

Regulation collected from pathway and interaction resources:
1. A6KTJ2 induces transcription of Manf [ExTRI, NTNU.Curated; PMID 23864333]
2. Atf6 (Cyclic AMP-dependent transcription factor ATF-6 alpha) induces transcription of Manf [ExTRI, NTNU.Curated; PMID 23864333]
3. Yy1 induces transcription of Manf [DoRothEA-A, HOCOMOCO, JASPAR, ORegAnno, DoRothEA confidence A; PMID 22951020]